Isoleucine, leucine, valine biosynthesis in Herminiimonas arsenicoxydans

Genome GCA_000026125.1 (Betaproteobacteria); 11 of 11 orthologous groups present.

- IlvA, Threonine deaminase (COG1171; EC 4.3.1.19): HEAR2861 (CAL62975.1, 507 aa)
- IlvB, Acetolactate synthase large subunit (COG0028; EC 2.2.1.6): HEAR0353 (CAL60577.1, 570 aa), HEAR1237 (CAL61413.1, 579 aa)
- IlvH, Acetolactate synthase small subunit (COG0440; EC 2.2.1.6): HEAR1238 (CAL61414.1, 163 aa)
- IlvC, Ketol-acid reductoisomerase (COG0059; EC 1.1.1.86): HEAR1239 (CAL61415.1, 338 aa)
- IlvD, Dihydroxyacid dehydratase (COG0129; EC 4.2.1.9): HEAR0734 (CAL60928.1, 557 aa), HEAR1086 (CAL61265.1, 637 aa)
- LeuA, Isopropylmalate synthase (COG0119; EC 2.3.3.13): HEAR0103 (CAL60339.2, 305 aa), HEAR1035 (CAL61215.2, 553 aa), HEAR1242 (CAL61418.1, 515 aa)
- LeuC, 3-isopropylmalate dehydratase large subunit (COG0065; EC 4.2.1.33): HEAR0773 (CAL60966.1, 470 aa), HEAR1215 (CAL61392.1, 466 aa)
- LeuD, 3-isopropylmalate dehydratase small subunit (COG0066; EC 4.2.1.33): HEAR0774 (CAL60967.1, 212 aa), HEAR1216 (CAL61393.1, 215 aa)
- IlvE, Branched-chain amino acid aminotransferase (COG0115; EC 2.6.1.42): HEAR2611 (CAL62733.1, 306 aa), HEAR2983 (CAL63093.1, 617 aa), HEAR3000 (CAL63110.2, 282 aa)
- AspB, Alanine aminotransferase (COG0436; EC 2.6.1.2): HEAR1039 (CAL61219.2, 393 aa), HEAR1325 (CAL61498.2, 413 aa), HEAR2151 (CAL62288.2, 407 aa)
- TyrB, Aromatic amino acid transferase (COG1448; EC 2.6.1.57): HEAR2244 (CAL62378.1, 404 aa)
